UMP biosynthesis via de novo pathway in Chryseolinea serpens

Class: Pyrimidine metabolism. Proteins placed by automatic annotation (unreviewed entries).

Sub-pathway: (S)-dihydroorotate from bicarbonate
Step 1 of 3: carbamoyl-phosphate synthase (glutamine-hydrolyzing) (EC 6.3.5.5); glutaminase (EC 3.5.1.2). Genes: carA (SAMN04488109_5762, A0A1M5WJJ5)
  hydrogencarbonate + L-glutamine + 2 ATP + H2O = carbamoyl phosphate + L-glutamate + 2 ADP + phosphate + 2 H(+) [RHEA:18633]
  L-glutamine + H2O = L-glutamate + NH4(+) [RHEA:15889]
Step 2 of 3: aspartate carbamoyltransferase (EC 2.1.3.2). Genes: pyrB (SAMN04488109_2171, A0A1M5N8J8)
  carbamoyl phosphate + L-aspartate = N-carbamoyl-L-aspartate + phosphate + H(+) [RHEA:20013]

Sub-pathway: orotate from (S)-dihydroorotate (quinone route)
Step 1 of 1: dihydroorotate dehydrogenase (quinone) (EC 1.3.5.2). Genes: pyrD (SAMN04488109_4117, A0A1M5TJN7)
  (S)-dihydroorotate + a quinone = orotate + a quinol [RHEA:30187]

Sub-pathway: UMP from orotate
Step 1 of 2: orotate phosphoribosyltransferase (EC 2.4.2.10). Genes: pyrE (SAMN04488109_4488, A0A1M5U6G4)
  orotidine 5'-phosphate + diphosphate = orotate + 5-phospho-alpha-D-ribose 1-diphosphate [RHEA:10380]
Step 2 of 2: orotidine-5'-phosphate decarboxylase (EC 4.1.1.23). Genes: SAMN04488109_4125 (A0A1M5TK36)
  orotidine 5'-phosphate + H(+) = UMP + CO2 [RHEA:11596]
